Protein homeostasis > ubiquitin-proteasome system > N-degron pathways > Arg/N-degron pathway > N-terminal modification
Cucumis sativus L., MapMan bin assignment (PLAZA 5.0)

Identifier: 19.2.1.2.1
Parent bin: Protein homeostasis > ubiquitin-proteasome system > N-degron pathways > Arg/N-degron pathway
Child terms with annotated genes: Protein homeostasis > ubiquitin-proteasome system > N-degron pathways > Arg/N-degron pathway > N-terminal modification > cysteine oxidase (PCO) (4); Protein homeostasis > ubiquitin-proteasome system > N-degron pathways > Arg/N-degron pathway > N-terminal modification > arginyl-tRNA-protein transferase (ATE) (1); Protein homeostasis > ubiquitin-proteasome system > N-degron pathways > Arg/N-degron pathway > N-terminal modification > Nt-glutamine amidase (NTAQ) (1); Protein homeostasis > ubiquitin-proteasome system > N-degron pathways > Arg/N-degron pathway > N-terminal modification > Nt-asparagine amidase (NTAN) (1)

Protein homeostasis > ubiquitin-proteasome system > N-degron pathways > Arg/N-degron pathway > N-terminal modification > cysteine oxidase (PCO) (4):
- CsaV3_1G003120
- CsaV3_3G041620
- CsaV3_4G012050
- CsaV3_6G015320

Protein homeostasis > ubiquitin-proteasome system > N-degron pathways > Arg/N-degron pathway > N-terminal modification > arginyl-tRNA-protein transferase (ATE) (1):
- CsaV3_6G001760

Protein homeostasis > ubiquitin-proteasome system > N-degron pathways > Arg/N-degron pathway > N-terminal modification > Nt-glutamine amidase (NTAQ) (1):
CsaV3_3G039290

Protein homeostasis > ubiquitin-proteasome system > N-degron pathways > Arg/N-degron pathway > N-terminal modification > Nt-asparagine amidase (NTAN) (1):
CsaV3_3G032450
